MapMan bin: RNA biosynthesis > DNA-dependent RNA polymerase (Pol) complexes > Pol III catalytic components > subunit 1
Species: Zoysia japonica ssp. nagirizaki
Database: MapMan bin assignment (PLAZA 5.0)
Identifier: 15.1.3.1
Parent bin: RNA biosynthesis > DNA-dependent RNA polymerase (Pol) complexes > Pol III catalytic components

Genes assigned to this bin (1):
- Zjn_sc00056.1.g01100.1.am.mkhc
